# Cell cycle organisation > mitosis and meiosis > metaphase to anaphase transition > Anaphase-Promoting Complex/Cyclosome (APC/C)-dependent ubiquitination > APC/C E3 ubiquitin protein ligase complex > platform subcomplex > component APC1

Organism: Avicennia marina
Source: MapMan bin assignment (PLAZA 5.0)

Genes assigned to this bin (1):
- MSTRG.8339

Identifier: 13.3.3.1.1.1.1
Parent bin: Cell cycle organisation > mitosis and meiosis > metaphase to anaphase transition > Anaphase-Promoting Complex/Cyclosome (APC/C)-dependent ubiquitination > APC/C E3 ubiquitin protein ligase complex > platform subcomplex
